Pathway: Propanoate metabolism - Candidatus Caldarchaeum subterraneum
KEGG pathway csu00640
Organism: Candidatus Caldarchaeum subterraneum (Prokaryotes > Archaea > Nitrososphaerota > Caldarchaeum)
Projected from a reference pathway through KEGG orthologs, so not all of it need apply to this organism.
Class: Metabolism > Carbohydrate metabolism

[Reactions]
  3-Oxopropanoate => Acetyl-CoA. 3-Oxopropanoate + CoA + NAD+ <=> Acetyl-CoA + CO2 + NADH + H+ (R00705, EC 1.2.1.18, 1.2.1.27). Catalysed by malonate-semialdehyde dehydrogenase (acetylating) / methylmalonate-semialdehyde dehydrogenase: CSUB_C0230, CSUB_C0339.
  3-Oxopropanoate => Acetyl-CoA. 3-Oxopropanoate + CoA + NADP+ <=> Acetyl-CoA + CO2 + NADPH + H+ (R00706, EC 1.2.1.18). Catalysed by malonate-semialdehyde dehydrogenase (acetylating) / methylmalonate-semialdehyde dehydrogenase: CSUB_C0230, CSUB_C0339.
  Oxaloacetate + Propanoyl-CoA <=> 2-Methylcitrate. 2-Methylcitrate + CoA <=> Propanoyl-CoA + Oxaloacetate + H2O (R00931, EC 2.3.3.5). Catalysed by 2-methylcitrate synthase: CSUB_C1647.
  2-Methylcitrate => (Z)-But-2-ene-1,2,3-tricarboxylate. 2-Methylcitrate <=> (Z)-But-2-ene-1,2,3-tricarboxylate + H2O (R04424, EC 4.2.1.79). Catalysed by 2-methylcitrate dehydratase: CSUB_C0887.
  (Z)-But-2-ene-1,2,3-tricarboxylate <=> (2S,3R)-3-Hydroxybutane-1,2,3-tricarboxylate. (2S,3R)-3-Hydroxybutane-1,2,3-tricarboxylate <=> (Z)-But-2-ene-1,2,3-tricarboxylate + H2O (R04425, EC 4.2.1.99). Catalysed by aconitate hydratase A / 2-methylisocitrate dehydratase: CSUB_C0779.
  (2S,3R)-3-Hydroxybutane-1,2,3-tricarboxylate <=> Succinate. (2S,3R)-3-Hydroxybutane-1,2,3-tricarboxylate <=> Pyruvate + Succinate (R00409, EC 4.1.3.30). Catalysed by isocitrate/methylisocitrate lyase: CSUB_C1142.
  Propanoyl-CoA <=> Propionyladenylate. Propionyladenylate + CoA <=> AMP + Propanoyl-CoA (R00926, EC 6.2.1.1). Catalysed by acetyl-CoA synthetase: CSUB_C1538.
  Propionyladenylate <=> Propanoate. ATP + Propanoate <=> Diphosphate + Propionyladenylate (R01354, EC 6.2.1.1). Catalysed by acetyl-CoA synthetase: CSUB_C1538.
  Propanoate <=> Propanoyl-CoA. ATP + Propanoate + CoA <=> ADP + Orthophosphate + Propanoyl-CoA (R00920, EC 6.2.1.13). Catalysed by acetate---CoA ligase (ADP-forming): CSUB_C0071.
  Propanoyl-CoA => 2-Oxobutanoate. 2 Oxidized ferredoxin + 2-Oxobutanoate + CoA <=> 2 Reduced ferredoxin + Propanoyl-CoA + CO2 + 2 H+ (R01199, EC 1.2.7.1). Catalysed by pyruvate ferredoxin oxidoreductase alpha subunit: CSUB_C0069, CSUB_C0742; pyruvate ferredoxin oxidoreductase beta subunit: CSUB_C0068, CSUB_C0743; pyruvate ferredoxin oxidoreductase delta subunit: CSUB_C0741; pyruvate ferredoxin oxidoreductase gamma subunit: CSUB_C0070, CSUB_C0740.
  Enzyme N6-(dihydrolipoyl)lysine => Enzyme N6-(lipoyl)lysine. Enzyme N6-(dihydrolipoyl)lysine + NAD+ <=> Enzyme N6-(lipoyl)lysine + NADH + H+ (R07618, EC 1.8.1.4). Catalysed by dihydrolipoyl dehydrogenase: CSUB_C1589.
  beta-Alanine <=> 3-Oxopropanoate. beta-Alanine + 2-Oxoglutarate <=> 3-Oxopropanoate + L-Glutamate (R00908, EC 2.6.1.19). Catalysed by 4-aminobutyrate aminotransferase / (S)-3-amino-2-methylpropionate transaminase / 5-aminovalerate transaminase: CSUB_C1058.
  (S)-Methylmalonate semialdehyde => Propanoyl-CoA. (S)-Methylmalonate semialdehyde + CoA + NAD+ <=> Propanoyl-CoA + CO2 + NADH + H+ (R00935, EC 1.2.1.27). Catalysed by malonate-semialdehyde dehydrogenase (acetylating) / methylmalonate-semialdehyde dehydrogenase: CSUB_C0230, CSUB_C0339.
  Succinate <=> Succinyl-CoA. ATP + Succinate + CoA <=> ADP + Orthophosphate + Succinyl-CoA (R00405, EC 6.2.1.5). Catalysed by succinyl-CoA synthetase alpha subunit: CSUB_C1040; succinyl-CoA synthetase beta subunit: CSUB_C1039.

[Modules complete in this genome]
  Methylcitrate cycle (M00982)
